EMBL GEMs Lactobacillus concavus DSM 17758: Tyrosine, Tryptophan, and Phenylalanine Metabolism
Organism: Lactobacillus concavus DSM 17758
10 reactions and 8 genes.
The model file names no subsystems; reactions are grouped by the subsystem or pathway that their identifiers have in BiGG, VMH, KEGG or MetaCyc, so a group may be only a fragment of its pathway.

1. 3-deoxy-D-arabino-heptulosonate 7-phosphate synthetase, EC 2.5.1.54
   D-Erythrose 4-phosphate + H2O + Phosphoenolpyruvate -> 2-Dehydro-3-deoxy-D-arabino-heptonate 7-phosphate + Phosphate  (cytosol)
   Genes: WP_083479072.1

2. 3-dehydroquinate synthase, EC 4.2.3.4
   2-Dehydro-3-deoxy-D-arabino-heptonate 7-phosphate -> 3-Dehydroquinate + Phosphate  (cytosol)
   Genes: WP_083479071.1

3. 3-dehydroquinate dehydratase, irreversible, EC 4.2.1.10
   3-Dehydroquinate -> 3-Dehydroshikimate + H2O  (cytosol)
   Genes: WP_057825713.1

4. Shikimate dehydrogenase, EC 1.1.1.282
   3-Dehydroshikimate + H+ + NADPH <-> NADP+ + Shikimate  (cytosol)
   Genes: WP_083479073.1

5. Shikimate kinase, EC 2.7.1.71
   ATP + Shikimate -> ADP + H+ + Shikimate 5-phosphate  (cytosol)
   Genes: WP_057824060.1

6. 3-phosphoshikimate 1-carboxyvinyltransferase, EC 2.5.1.19
   Phosphoenolpyruvate + Shikimate 5-phosphate <-> 5-O-(1-Carboxyvinyl)-3-phosphoshikimate + Phosphate  (cytosol)
   Genes: WP_083479070.1

7. Chorismate synthase, EC 4.2.3.5
   5-O-(1-Carboxyvinyl)-3-phosphoshikimate -> Chorismate + Phosphate  (cytosol)
   Genes: WP_057824063.1

8. Chorismate mutase, EC 5.4.99.5
   Chorismate -> Prephenate  (cytosol)
   Genes: WP_083479072.1

9. Prephenate dehydratase, EC 4.2.1.91
   H+ + Prephenate -> CO2 + H2O + Phenylpyruvate  (cytosol)

10. Phenylalanine transaminase, EC 2.6.1.9
   2-Oxoglutarate + L-Phenylalanine <-> L-Glutamate + Phenylpyruvate  (cytosol)
   Genes: WP_057824164.1